S-adenosyl-L-methionine biosynthesis in Niveispirillum cyanobacteriorum

Class: Amino-acid biosynthesis. Proteins placed by automatic annotation (unreviewed entries).

Sub-pathway: S-adenosyl-L-methionine from L-methionine
Step 1 of 1: methionine adenosyltransferase (EC 2.5.1.6). Genes: metK (C0V82_08625, A0A2K9NAW5)
  L-methionine + ATP + H2O = S-adenosyl-L-methionine + phosphate + diphosphate [RHEA:21080]
